Valine, leucine, and isoleucine metabolism in Lactobacillus kunkeei MP2
Subsystem of AGORA2 Lactobacillus kunkeei MP2, a genome-scale metabolic model of Lactobacillus kunkeei MP2, version 2.01. It holds 7 reactions and 2 genes.
Reactions are grouped by the subsystem they have in other AGORA2 strains.

reaction | equation | compartment | EC | gene rule | PMID
2-Acetolactate pyruvate-lyase (carboxylating) | (S)-2-Acetolactate + Thiamine diphosphate ⇌ Hydroxy ethyl Thiamin diphosphate + Pyruvate | cytoplasm | 2.2.1.6 | Lactobacillus_kunkeei_MP2__.RAST.CDS.688 | -
pyruvatethiamin diphosphate acetaldehydetransferase | proton + Pyruvate + Thiamine diphosphate → Carbon dioxide + Hydroxy ethyl Thiamin diphosphate | cytoplasm | 2.2.1.6 | Lactobacillus_kunkeei_MP2__.RAST.CDS.688 | -
Isoleucine Transaminase | 2-Oxoglutarate + L-isoleucine ⇌ 3-methyl-2-oxopentanoate + L-glutamate | cytoplasm | 2.6.1.42 | - | -
2-oxoisovalerate dehydrogenase (acylating; 3-methyl-2-oxopentanoate) | 3-methyl-2-oxopentanoate + Coenzyme A + Nicotinamide adenine dinucleotide → 2-methylbutanoyl-CoA(4-) + Carbon dioxide + Nicotinamide adenine dinucleotide - reduced | cytoplasm | 1.2.1.25 | - | -
Leucine Transaminase | 2-Oxoglutarate + L-leucine ⇌ 4-methyl-2-oxopentanoate + L-glutamate | cytoplasm | 2.6.1.42, 2.6.1.6, 2.6.1.67 | - | -
2-oxoisovalerate dehydrogenase (acylating; 4-methyl-2-oxopentaoate) | 4-methyl-2-oxopentanoate + Coenzyme A + Nicotinamide adenine dinucleotide ⇌ Carbon dioxide + Isovaleryl-CoA + Nicotinamide adenine dinucleotide - reduced | cytoplasm | 1.2.1.25 | - | -
2-Methylacetyl-CoA thiolase | 2-methylacetoacetyl-CoA(4-) + Coenzyme A → Acetyl-CoA + Propanoyl-CoA | cytoplasm | 2.3.1.16 | Lactobacillus_kunkeei_MP2__.RAST.CDS.465 | -